A KEGG organism pathway
Organism: Mycoplasma cavipharyngis (Prokaryotes > Bacteria > Mycoplasmatota > Mycoplasmoides)
Derived from the reference map by orthology, which does not show that the pathway is active here.

Genes:
MCAV_01720: DNA-directed RNA polymerase beta subunit [K03043; EC 2.7.7.6]
MCAV_01710: DNA-directed RNA polymerase beta' subunit [K03046; EC 2.7.7.6]
MCAV_03450: DNA-directed RNA polymerase alpha subunit [K03040; EC 2.7.7.6]
MCAV_04010: DNA-directed RNA polymerase subunit delta [K03048]

This pathway is RNA polymerase - Mycoplasma cavipharyngis.
KEGG pathway mcag03020
Class: Genetic Information Processing > Transcription
